Phytic acid biosynthesis (lipid-independent)

Organism: Cucumis melo
Source: Plant Reactome R-CML-1119434; GO: obsolete myo-inositol hexakisphosphate biosynthetic process, lipid-independent (GO:0033548)

Inferred computationally, by protein orthology, from the curated rice pathway; names of forms and residue numbers follow that pathway's proteins.

Part of: Phytic acid biosynthesis

Steps, following the curated links (steps without a link are placed after those that make their inputs):

(1) Conversion of Glu-6P into Inositol-3P
Inputs: Glc6P
Outputs: I3P
Compartment: cytosol
Enzyme or catalyst: Homologues of MIPS1, inositol-3-phosphate synthase activity (EC 5.5.1.4)
Where:
  Glc6P = D-glucopyranose 6-phosphate
  I3P = 1D-myo-inositol 3-phosphate
  Homologues of MIPS1 = any of MELO3C017581.2, MELO3C007774.2

(2) Conversion of Inositol-3P into Myo-Inositol
Inputs: I3P + H2O
Outputs: Ins + Pi
Compartment: cytosol
Enzyme or catalyst: Homologues of IMP-1, inositol monophosphate 1-phosphatase activity (EC 3.1.3.25)
Where:
  Ins = myo-inositol
  Homologues of IMP-1 = any of MELO3C025552.2, LOC103484661

(3) Conversion of Myo-Inositol into Inositol-3P
Inputs: Ins + ATP
Outputs: I3P + ADP
Compartment: cytosol
Enzyme or catalyst: LOC103501772, inositol 3-kinase activity (EC 2.7.1.64)

(4) Conversion of InsP3 into InsP4
Inputs: I(3,4,6)P3 + ATP
Outputs: I(3,4,5,6)P4 + ADP
Compartment: cytosol
Enzyme or catalyst: ITPK, inositol-1,3,4-trisphosphate 5-kinase activity (EC 2.7.1.159)
Where:
  I(3,4,6)P3 = 1D-myo-inositol 3,4,6-trisphosphate
  I(3,4,5,6)P4 = 1D-myo-inositol 3,4,5,6-tetrakisphosphate(8-)
  ITPK = any of Homologues of ITPK5, LOC103495365
  Homologues of ITPK5 = any of LOC103498372, LOC103503561, MELO3C021867.2, LOC103490768
Leads to: step 5

(5) Conversion of InsP4 into InsP5
Inputs: I(3,4,5,6)P4 + ATP
Outputs: I(1,3,4,5,6)P5 + ADP
Compartment: cytosol
Enzyme or catalyst: ITPK, inositol-3,4,5,6-tetrakisphosphate 1-kinase activity (EC 2.7.1.134)
Where:
  I(1,3,4,5,6)P5 = myo-inositol 1,3,4,5,6-pentakisphosphate(10-)

Participating genes (10): LOC103484661, LOC103490768, LOC103495365, LOC103498372, LOC103501772, LOC103503561, MELO3C007774.2, MELO3C017581.2, MELO3C021867.2, MELO3C025552.2